[NiFe] hydrogenase maturation in Chlorobium ferrooxidans DSM 13031

Class: Protein modification. Proteins placed by automatic annotation (unreviewed entries).

Member. Genes: CferDRAFT_1935 (Q0YUV8)
  C-terminal L-cysteinyl-[HypE protein] + carbamoyl phosphate + ATP + H2O = C-terminal S-carboxamide-L-cysteinyl-[HypE protein] + AMP + phosphate + diphosphate + H(+) [RHEA:55636]
